Organism: Mucilaginibacter hurinus. Proteins placed by automatic annotation (unreviewed entries).

Sub-pathway: FAD from FMN
Step 1 of 1: FAD synthase (EC 2.7.7.2); riboflavin kinase (EC 2.7.1.26). Genes: DJ568_10780 (A0A367GQJ1)
  FMN + ATP + H(+) = FAD + diphosphate [RHEA:17237]
  riboflavin + ATP = FMN + ADP + H(+) [RHEA:14357]

Pathway: FAD biosynthesis (cofactor biosynthesis) in Mucilaginibacter hurinus.
